7,8-dihydroneopterin triphosphate biosynthesis in Knoellia locipacati

Class: Cofactor biosynthesis. Proteins placed by automatic annotation (unreviewed entries).

Sub-pathway: 7,8-dihydroneopterin triphosphate from GTP
Step 1 of 1: GTP cyclohydrolase I (EC 3.5.4.16). Genes: folE (KLO01_18830, A0A512T0X0)
  GTP + H2O = 7,8-dihydroneopterin 3'-triphosphate + formate + H(+) [RHEA:17473]
